PlantSEED subsystem: Pyridoxine (vitamin B6) biosynthesis

Organism: Cucumis sativus. PlantSEED functional roles with their genes and reactions; genes were assigned by protein similarity to curated Arabidopsis enzymes.

Pyridoxal reductase (EC 1.1.1.65)
  genes: Cucsa.202370.1
  NADP + Pyridoxol <=> NADPH + H+ + Pyridoxal
Pyridoxal kinase (EC 2.7.1.35)
  genes: Cucsa.012730.1
  ATP + Pyridoxol <=> ADP + H+ + Pyridoxine phosphate
  ATP + PM <=> ADP + H+ + Pyridoxamine phosphate
  ATP + Pyridoxal <=> ADP + Pyridoxal phosphate + H+
Pyridoxamine 5'-phosphate oxidase (EC 1.4.3.5)
  genes: Cucsa.311770.1
  O2 + Pyridoxine phosphate => Pyridoxal phosphate + H2O2
  H2O + O2 + Pyridoxamine phosphate => NH3 + Pyridoxal phosphate + H2O2
Pyridoxine biosynthesis glutamine amidotransferase, glutaminase subunit (EC 2.4.2.-)
  genes: Cucsa.118170.1
  L-Glutamine + ribose-5-phosphate + Glyceraldehyde3-phosphate => 3 H2O + Phosphate + Pyridoxal phosphate + L-Glutamate + H+
Pyridoxine biosynthesis glutamine amidotransferase, synthase subunit (EC 2.4.2.-)
  genes: Cucsa.359110.1, Cucsa.176360.1, Cucsa.139260.1
  L-Glutamine + ribose-5-phosphate + Glyceraldehyde3-phosphate => 3 H2O + Phosphate + Pyridoxal phosphate + L-Glutamate + H+

Class: Cofactors

MetaCyc pathways covered: pyridoxal 5'-phosphate salvage I; pyridoxal 5'-phosphate biosynthesis II